Path2Models BMID000000140991: Glycolysis / Gluconeogenesis
Organism: Schistosoma mansoni
37 reactions and 61 genes.
The model assigns no subsystems; reactions are grouped by the KEGG pathway of their KEGG reaction, so a group may be only a fragment of its pathway. Arrows are two-way because the pipeline did not curate directions.

1. D-fructose-1,6-bisphosphate D-glyceraldehyde-3-phosphate-lyase (glycerone-phosphate-forming) (MNXR2184_i), EC 4.1.2.13
   D-fructofuranose 1,6-bisphosphate(4-) <-> D-glyceraldehyde 3-phosphate + glycerone phosphate  (intracellular)
   Genes: Smp_042160_1 or Smp_042160_2 or MetaCyc_SMP_042160_2_MONOMER or MetaCyc_SMP_042160_1_MONOMER
   KEGG R01068, R01070

2. D-glyceraldehyde-3-phosphate:NAD+ oxidoreductase (phosphorylating) (MNXR2549_i), EC 1.2.1.12, 1.2.1.13, 1.2.1.59
   H(+) + NADH(2-) + 3-phosphonato-D-glyceroyl phosphate(4-) <-> D-glyceraldehyde 3-phosphate + NAD(+) + phosphate  (intracellular)
   Genes: Smp_056970_1 or MetaCyc_SMP_056970_2_MONOMER
   KEGG R01061

3. D-glyceraldehyde-3-phosphate aldose-ketose-isomerase (MNXR5115_i), EC 5.3.1.1
   glycerone phosphate <-> D-glyceraldehyde 3-phosphate  (intracellular)
   Genes: Smp_003990 or MetaCyc_SMP_003990_MONOMER or MetaCyc_SMP_178120_MONOMER
   KEGG R01015

4. D-glyceraldehyde-3-phosphate:NADP+ oxidoreductase (phosphorylating) (MNXR2550_i), EC 1.2.1.13, 1.2.1.59
   H(+) + 3-phosphonato-D-glyceroyl phosphate(4-) + NADPH <-> NADP(+) + D-glyceraldehyde 3-phosphate + phosphate  (intracellular)
   Genes: Smp_056970_1
   KEGG R01063

5. Acetaldehyde:NADP+ oxidoreductase (MNXR658_i), EC 1.2.1.3, 1.2.1.4, 1.2.1.5
   H2O + NADP(+) + acetaldehyde <-> 2 H(+) + acetate + NADPH  (intracellular)
   Genes: Smp_022960 or Smp_050390 or Smp_172730
   KEGG R00711

6. Acetaldehyde:NAD+ oxidoreductase (MNXR657_i), EC 1.17.1.4, 1.2.1.18, 1.2.1.19, 1.2.1.21, 1.2.1.22, 1.2.1.24, 1.2.1.28, 1.2.1.3, 1.2.1.31, 1.2.1.32, 1.2.1.36, 1.2.1.39, 1.2.1.41, 1.2.1.46, 1.2.1.47, 1.2.1.48, 1.2.1.5, 1.2.1.69, 1.2.1.8, 1.5.1.12
   H2O + acetaldehyde + NAD(+) <-> 2 H(+) + NADH(2-) + acetate  (intracellular)
   Genes: Smp_022960 or Smp_050390 or Smp_172730 or MetaCyc_SMP_022960_MONOMER
   KEGG R00710

7. Acetate:CoA ligase (AMP-forming) (MNXR453_i), EC 6.2.1.1
   diphosphate(3-) + AMP + acetyl-CoA(4-) <-> CoA + acetate + ATP  (intracellular)
   Genes: Smp_168520 or MetaCyc_SMP_168520_MONOMER
   KEGG R00235

8. Acetate:CoA ligase (ADP-forming) (MNXR9724_i), EC 6.2.1.13
   CoA + acetate + ATP <-> acetyl-CoA(4-) + ADP + phosphate  (intracellular)
   Genes: Smp_168520 or MetaCyc_SMP_168520_MONOMER
   KEGG R00229

9. acetyl-CoA:enzyme N6-(dihydrolipoyl)lysine S-acetyltransferase (MNXR15075_i), EC 2.3.1.12
   dihydrolipoylprotein + acetyl-CoA(4-) <-> CoA + [Dihydrolipoyllysine-residue acetyltransferase] S-acetyldihydrolipoyllysine  (intracellular)
   Genes: Smp_066410 or Smp_194460
   KEGG R02569

10. R03270 (MNXR59470_i), EC 1.2.4.1
   H(+) + [Dihydrolipoyllysine-residue acetyltransferase] S-acetyldihydrolipoyllysine + Thiamine diphosphate <-> 2-Hydroxyethyl-ThPP + Enzyme N6-(lipoyl)lysine  (intracellular)
   Genes: Smp_002510 or Smp_079920
   KEGG R03270

11. pyruvate:thiamin diphosphate acetaldehydetransferase (decarboxylating) (MNXR59103_i), EC 1.2.4.1, 2.2.1.6, 4.1.1.1
   H(+) + H(+) + pyruvate + Thiamine diphosphate <-> CO(2) + 2-Hydroxyethyl-ThPP  (intracellular)
   Genes: Smp_002510 or Smp_079920
   KEGG R00014

12. GTP:oxaloacetate carboxy-lyase (adding GTP;phosphoenolpyruvate-forming) (MNXR55831_i), EC 4.1.1.32
   H(+) + oxaloacetate + GTP <-> CO(2) + GDP(2-) + phosphoenolpyruvate  (intracellular)
   Genes: Smp_005880
   KEGG R00431

13. ITP:oxaloacetate carboxy-lyase (adding ITP; phosphoenolpyruvate-forming) (MNXR57656_i), EC 4.1.1.32, 4.1.1.49
   H(+) + CO(2) + phosphoenolpyruvate + IDP <-> ITP(3-) + oxaloacetate  (intracellular)
   Genes: Smp_005880
   KEGG R00726

14. ATP:oxaloacetate carboxy-lyase (transphosphorylating;phosphoenolpyruvate-forming) (MNXR4383_i), EC 4.1.1.49
   CO(2) + ADP + phosphoenolpyruvate <-> ATP + oxaloacetate  (intracellular)
   Genes: Smp_005880
   KEGG R00341

15. pyruvate:ferredoxin 2-oxidoreductase (CoA-acetylating) (MNXR56605_i), EC 1.2.7.-, 1.2.7.1
   H(+) + CO(2) + reduced ferredoxin + acetyl-CoA(4-) <-> CoA + oxidized ferredoxin + pyruvate  (intracellular)
   Genes: Smp_002510 or Smp_046740 or Smp_066410 or Smp_079920 or Smp_194460
   KEGG R01196

16. (S)-Lactate:NAD+ oxidoreductase (MNXR3215_i), EC 1.1.1.27
   H(+) + NADH(2-) + pyruvate <-> (S)-lactate + NAD(+)  (intracellular)
   Genes: Smp_038950 or Smp_038960
   KEGG R00703

17. ethanol:NAD+ oxidoreductase (MNXR648_i), EC 1.1.1.1, 1.1.1.6, 1.1.1.71, 1.1.1.78
   H(+) + NADH(2-) + acetaldehyde <-> ethanol + NAD(+)  (intracellular)
   Genes: Smp_044440
   KEGG R00754

18. Ethanol:NADP+ oxidoreductase (MNXR649_i), EC 1.1.1.1, 1.1.1.184, 1.1.1.191, 1.1.1.2, 1.1.1.21, 1.1.1.215, 1.1.1.263, 1.1.1.265, 1.1.1.283, 1.1.1.71, 1.1.1.72, 1.1.1.79, 1.1.1.91
   H(+) + NADPH + acetaldehyde <-> ethanol + NADP(+)  (intracellular)
   Genes: Smp_044440
   KEGG R00746

19. ethanol:cytochrome c oxidoreductase (MNXR59803_i), EC 1.1.2.8
   2 H(+) + 2 ferrocytochrome c + acetaldehyde <-> 2 ferricytochrome c + ethanol  (intracellular)
   Genes: Smp_044440
   KEGG R05198

20. ethanol:cytochrome c oxidoreductase (MNXR61040_i), EC 1.1.2.7
   2 H(+) + 2 a reduced cytochrome cL + acetaldehyde <-> ethanol + 2 Cytochrome cL  (intracellular)
   Genes: Smp_044440
   KEGG R09127

21. enzyme N6-(dihydrolipoyl)lysine:NAD+ oxidoreductase (MNXR60456_i), EC 1.8.1.4
   H(+) + NADH(2-) + Enzyme N6-(lipoyl)lysine <-> dihydrolipoylprotein + NAD(+)  (intracellular)
   Genes: Smp_046740 or Smp_044970 or Smp_104330
   KEGG R07618

22. ATP:pyruvate 2-O-phosphotransferase (MNXR4545_i), EC 2.7.1.40
   pyruvate + ATP <-> H(+) + ADP + phosphoenolpyruvate  (intracellular)
   Genes: Smp_065610_1 or Smp_065610_2 or Smp_081790 or Smp_092750 or Smp_146210 or Smp_153530 or MetaCyc_SMP_156360_MONOMER or MetaCyc_SMP_065610_2_MONOMER or MetaCyc_SMP_065610_1_MONOMER
   KEGG R00200

23. 2-phospho-D-glycerate hydro-lyase (phosphoenolpyruvate-forming) (MNXR1898_i), EC 4.2.1.11
   H2O + phosphoenolpyruvate <-> 2-phospho-D-glycerate  (intracellular)
   Genes: Smp_024110 or MetaCyc_SMP_024110_MONOMER
   KEGG R00658

24. 2-Phospho-D-glycerate 2,3-phosphomutase (MNXR4195_i), EC 5.4.2.1, 5.4.2.4
   3-phospho-D-glycerate <-> 2-phospho-D-glycerate  (intracellular)
   Genes: Smp_096760
   KEGG R01518

25. ATP:D-fructose-6-phosphate 1-phosphotransferase (MNXR39694_i), EC 2.7.1.11
   H(+) + D-fructofuranose 1,6-bisphosphate(4-) + ADP <-> ATP + beta-D-fructofuranose 6-phosphate(2-)  (intracellular)
   Genes: Smp_043670_1 or Smp_043670_2 or Smp_097370 or MetaCyc_SMP_043670_1_MONOMER
   KEGG R00756, R04779

26. D-Fructose-1,6-bisphosphate 1-phosphohydrolase (MNXR39683_i), EC 3.1.3.11
   H2O + D-fructofuranose 1,6-bisphosphate(4-) <-> beta-D-fructofuranose 6-phosphate(2-) + phosphate  (intracellular)
   Genes: Smp_097370 or Smp_043670_1 or Smp_043670_2 or MetaCyc_SMP_097370_MONOMER
   KEGG R00762, R04780

27. alpha-D-Glucose 6-phosphate ketol-isomerase (MNXR35757_i), EC 5.3.1.9
   beta-D-fructofuranose 6-phosphate(2-) <-> alpha-D-glucose 6-phosphate(2-)  (intracellular)
   Genes: Smp_022400 or MetaCyc_SMP_022400_MONOMER
   KEGG R02740

28. alpha-D-Glucose 1-phosphate 1,6-phosphomutase (MNXR34277_i), EC 5.4.2.10, 5.4.2.2, 5.4.2.5, 5.4.2.6, 5.4.2.8
   alpha-D-glucose 6-phosphate(2-) <-> alpha-D-glucose 1-phosphate(2-)  (intracellular)
   Genes: Smp_085150 or Smp_180530_3 or MetaCyc_SMP_157710_MONOMER or MetaCyc_SMP_085150_MONOMER or MetaCyc_SMP_180530_2_MONOMER or MetaCyc_SMP_180530_1_MONOMER or MetaCyc_SMP_180530_5_MONOMER or MetaCyc_SMP_180530_3_MONOMER or MetaCyc_SMP_180530_4_MONOMER or MetaCyc_SMP_107240_MONOMER or MetaCyc_SMP_184160_MONOMER
   KEGG R00959

29. alpha-D-Glucose 6-phosphate ketol-isomerase (MNXR6501_i), EC 5.1.3.15, 5.3.1.9
   alpha-D-glucose 6-phosphate(2-) <-> beta-D-glucose 6-phosphate(2-)  (intracellular)
   Genes: Smp_022400
   KEGG R02739

30. D-glucose-6-phosphate aldose-ketose-isomerase (MNXR31472_i), EC 5.3.1.9
   beta-D-fructofuranose 6-phosphate(2-) <-> beta-D-glucose 6-phosphate(2-)  (intracellular)
   Genes: Smp_022400 or MetaCyc_SMP_022400_MONOMER
   KEGG R00771, R03321

31. ATP:beta-D-glucose 6-phosphotransferase (MNXR5673_i), EC 2.7.1.1, 2.7.1.2
   H(+) + beta-D-glucose 6-phosphate(2-) + ADP <-> beta-D-glucose + ATP  (intracellular)
   Genes: Smp_043030
   KEGG R01600

32. ATP:alpha-D-glucose 6-phosphotransferase (MNXR14890_i), EC 2.7.1.1, 2.7.1.2
   H(+) + alpha-D-glucose 6-phosphate(2-) + ADP <-> ATP + alpha-D-glucose  (intracellular)
   Genes: Smp_043030 or Smp_129450
   KEGG R01786

33. alpha-D-Glucose 6-phosphate phosphohydrolase (MNXR14892_i), EC 3.1.3.9
   H2O + alpha-D-glucose 6-phosphate(2-) <-> phosphate + alpha-D-glucose  (intracellular)
   Genes: Smp_129450 or Smp_043030
   KEGG R01788

34. Polyphosphate:D-glucose 6-phosphotransferase (MNXR14977_i), EC 2.7.1.63
   an oligophosphate + alpha-D-glucose <-> an oligophosphate + alpha-D-glucose 6-phosphate(2-)  (intracellular)
   Genes: Smp_043030 or Smp_129450
   KEGG R02189

35. ADP:D-glucose 6-phosphotransferase (MNXR18584_i), EC 2.7.1.147
   H(+) + AMP + alpha-D-glucose 6-phosphate(2-) <-> ADP + alpha-D-glucose  (intracellular)
   Genes: Smp_043030 or Smp_129450
   KEGG R09085

36. ADP:D-fructose-6-phosphate 1-phosphotransferase (MNXR39702_i), EC 2.7.1.146
   H(+) + AMP + D-fructofuranose 1,6-bisphosphate(4-) <-> ADP + beta-D-fructofuranose 6-phosphate(2-)  (intracellular)
   Genes: Smp_043670_1 or Smp_043670_2 or Smp_097370
   KEGG R05805, R09084

37. ATP:3-phospho-D-glycerate 1-phosphotransferase (MNXR4189_i), EC 2.7.2.3
   3-phosphonato-D-glyceroyl phosphate(4-) + ADP <-> 3-phospho-D-glycerate + ATP  (intracellular)
   Genes: Smp_018890 or MetaCyc_SMP_018890_MONOMER or MetaCyc_SMP_187370_MONOMER
   KEGG R01512

Genes: Smp_042160_1, Smp_042160_2, MetaCyc_SMP_042160_2_MONOMER, MetaCyc_SMP_042160_1_MONOMER, Smp_022960, Smp_050390, Smp_172730, MetaCyc_SMP_022960_MONOMER, Smp_044440, Smp_002510, Smp_079920, Smp_066410, Smp_194460, Smp_038950, Smp_038960, Smp_065610_1, Smp_065610_2, Smp_081790, Smp_092750, Smp_146210, Smp_153530, MetaCyc_SMP_156360_MONOMER, MetaCyc_SMP_065610_2_MONOMER, MetaCyc_SMP_065610_1_MONOMER, Smp_024110, MetaCyc_SMP_024110_MONOMER, Smp_096760, Smp_056970_1, MetaCyc_SMP_056970_2_MONOMER, Smp_003990, MetaCyc_SMP_003990_MONOMER, MetaCyc_SMP_178120_MONOMER, Smp_043670_1, Smp_043670_2, Smp_097370, MetaCyc_SMP_043670_1_MONOMER, MetaCyc_SMP_097370_MONOMER, Smp_022400, MetaCyc_SMP_022400_MONOMER, Smp_085150, Smp_180530_3, MetaCyc_SMP_157710_MONOMER, MetaCyc_SMP_085150_MONOMER, MetaCyc_SMP_180530_2_MONOMER, MetaCyc_SMP_180530_1_MONOMER, MetaCyc_SMP_180530_5_MONOMER, MetaCyc_SMP_180530_3_MONOMER, MetaCyc_SMP_180530_4_MONOMER, MetaCyc_SMP_107240_MONOMER, MetaCyc_SMP_184160_MONOMER, Smp_043030, Smp_129450, Smp_046740, Smp_044970, Smp_104330, Smp_018890, MetaCyc_SMP_018890_MONOMER, MetaCyc_SMP_187370_MONOMER, Smp_005880, Smp_168520, MetaCyc_SMP_168520_MONOMER